Pathway: Sulfur relay system - Francisella salina
KEGG pathway frt04122
Organism: Francisella salina (Prokaryotes > Bacteria > other Gammaproteobacteria > Francisella)
Genes are placed on KEGG's reference pathway by orthology. The organism may not use every step.
Class: Genetic Information Processing > Folding, sorting and degradation

[Interactions and regulation (reference wiring, genes placed by orthology)]
  F7308_1077 [iscS] activates F7308_0110 [TST].
  F7308_1077 [iscS] activates F7308_1497 [tusA].
  F7308_1077 [iscS] activates F7308_1160 [moeB].
  F7308_1791 [tusE] activates F7308_0098 [mnmA] by binding.

[Genes]
  F7308_1077: Cysteine desulfurase [K04487; EC 2.8.1.7]
  F7308_0110: Rhodanese-like domain protein [K01011; EC 2.8.1.1, 2.8.1.2]
  F7308_1497: tRNA (5-methylaminomethyl-2-thiouridylate)-methyltransferase [K04085; EC 2.8.1.-]
  F7308_1791: tRNA 2-thiouridine synthesizing protein E [K11179; EC 2.8.1.-]
  F7308_0098: tRNA (5-methylaminomethyl-2-thiouridylate)-methyltransferase [K00566; EC 2.8.1.13]
  F7308_1160: Sulfur carrier protein adenylyltransferase ThiF [K21029; EC 2.7.7.80]
  F7308_1157: hypothetical protein [K03154]
